A KEGG organism pathway
Organism: Hymenobacter oligotrophus (Prokaryotes > Bacteria > Bacteroidota > Hymenobacter)
Projected from a reference pathway through KEGG orthologs, so not all of it need apply to this organism.

## Reactions
* (5S,6S)-6-Amino-5-hydroxycyclohexa-1,3-diene-1-carboxylate <=> (1R,6S)-6-Amino-5-oxocyclohex-2-ene-1-carboxylate (R09707, EC 5.3.3.17). Catalysed by trans-2,3-dihydro-3-hydroxyanthranilate isomerase: D3Y59_03225.
* Chorismate => Anthranilate. Chorismate + L-Glutamine <=> Anthranilate + Pyruvate + L-Glutamate (R00986, EC 4.1.3.27). Catalysed by anthranilate synthase component I: D3Y59_06655; anthranilate synthase component II: D3Y59_06650.

This pathway is Phenazine biosynthesis - Hymenobacter oligotrophus.
KEGG pathway hyh00405
Class: Metabolism > Biosynthesis of other secondary metabolites
